# Phosphotransferase system (PTS) - Photorhabdus luminescens
KEGG pathway plui02060
Organism: Photorhabdus luminescens (Prokaryotes > Bacteria > Enterobacteria > Photorhabdus)
Projected from a reference pathway through KEGG orthologs, so not all of it need apply to this organism.
Class: Environmental Information Processing > Membrane transport

Interactions and regulation (reference wiring, genes placed by orthology):
CE143_07000 [ptsI] activates CE143_07005 [ptsH] by phosphorylation.
CE143_07005 [ptsH] activates CE143_06995 [crr], CE143_06660 [nagE], the complex of CE143_10125 [malX] + CE143_06995 [crr], the complex of CE143_16940 [treB] + CE143_06995 [crr], the complex of CE143_01905 [murP] + CE143_06995 [crr], the complex of CE143_14010 [celB] + CE143_14005 [celA] + CE143_14015 [celC], CE143_11540 [mtlA], the complex of CE143_13755 [manZ] + CE143_13750 [manY] + CE143_13745 [manX], the complex of CE143_04525 [agaV] + CE143_04535 [agaE] + CE143_04530 [agaW] + CE143_04540 [agaF], CE143_04540 [agaF] and the complex of CE143_10090 [ulaA] + cmtB + CE143_10085 [ulaB] by phosphorylation.
CE143_06995 [crr] is linked to D-Glucose 6-phosphate (relation type not given).
The complex of CE143_13755 [manZ] + CE143_13750 [manY] + CE143_13745 [manX] is linked to D-Mannose 6-phosphate (relation type not given).
CE143_06660 [nagE] is linked to N-Acetyl-D-glucosamine 6-phosphate (relation type not given).
The complex of CE143_10125 [malX] + CE143_06995 [crr] is linked to Maltose 6'-phosphate/D-Glucose 6-phosphate (relation type not given).
CE143_06995 [crr] is linked to Arbutin 6-phosphate/Salicin 6-phosphate/6-Phospho-beta-D-glucosyl-(1,4)-D-glucose (relation type not given).
CE143_04540 [agaF] is linked to D-Galactosamine 6-phosphate (relation type not given).
The complex of CE143_04525 [agaV] + CE143_04535 [agaE] + CE143_04530 [agaW] + CE143_04540 [agaF] is linked to N-Acetyl-D-galactosamine 6-phosphate (relation type not given).
The complex of CE143_01905 [murP] + CE143_06995 [crr] is linked to N-Acetylmuramic acid 6-phosphate (relation type not given).
The complex of CE143_16940 [treB] + CE143_06995 [crr] is linked to alpha,alpha'-Trehalose 6-phosphate (relation type not given).
CE143_11540 [mtlA] is linked to D-Mannitol 1-phosphate (relation type not given).
The complex of CE143_10090 [ulaA] + cmtB + CE143_10085 [ulaB] is linked to L-Ascorbate 6-phosphate (relation type not given).
The complex of CE143_14010 [celB] + CE143_14005 [celA] + CE143_14015 [celC] is linked to N,N'-Diacetylchitobiose 6'-phosphate/6-Phospho-beta-D-glucosyl-(1,4)-D-glucose (relation type not given).
CE143_07000 [ptsI] activates CE143_10135 [fruB]/CE143_07005 [ptsH] by phosphorylation.
CE143_10135 [fruB]/CE143_07005 [ptsH] activates CE143_10140 [fruA] by phosphorylation.
D-Glucose is linked to CE143_06995 [crr] (relation type not given).
D-Mannose is linked to the complex of CE143_13755 [manZ] + CE143_13750 [manY] + CE143_13745 [manX] (relation type not given).
CE143_14605 [fruK] is linked to beta-D-Fructose 1,6-bisphosphate (relation type not given).
N-Acetyl-D-glucosamine is linked to CE143_06660 [nagE] (relation type not given).
Maltose/D-Glucose is linked to the complex of CE143_10125 [malX] + CE143_06995 [crr] (relation type not given).
CE143_03530 [ptsP] activates CE143_20680 [ptsO] by phosphorylation.
CE143_20680 [ptsO] activates CE143_20670 [ptsN] by phosphorylation.
Arbutin/Salicin/Cellobiose is linked to CE143_06995 [crr] (relation type not given).
N-Acetyl-D-galactosamine is linked to the complex of CE143_04525 [agaV] + CE143_04535 [agaE] + CE143_04530 [agaW] + CE143_04540 [agaF] (relation type not given).
D-Galactosamine is linked to CE143_04540 [agaF] (relation type not given).
Nitrogen is linked to CE143_20670 [ptsN] (relation type not given).
alpha,alpha-Trehalose is linked to the complex of CE143_16940 [treB] + CE143_06995 [crr] (relation type not given).
N-Acetylmuramate is linked to the complex of CE143_01905 [murP] + CE143_06995 [crr] (relation type not given).
Mannitol is linked to CE143_11540 [mtlA] (relation type not given).
Ascorbate is linked to the complex of CE143_10090 [ulaA] + cmtB + CE143_10085 [ulaB] (relation type not given).
Cellobiose/Chitobiose is linked to the complex of CE143_14010 [celB] + CE143_14005 [celA] + CE143_14015 [celC] (relation type not given).

Genes:
CE143_07000: phosphoenolpyruvate--protein phosphotransferase [K08483; EC 2.7.3.9]
CE143_07005: HPr family phosphocarrier protein [K02784]
CE143_06995: PTS glucose transporter subunit IIA [K02777; EC 2.7.1.-]
CE143_06660: PTS N-acetyl-D-glucosamine transporter [K02804; EC 2.7.1.193]
CE143_10125: PTS glucose transporter subunit IIBC [K02791; EC 2.7.1.199, 2.7.1.208]
CE143_16940: PTS trehalose transporter subunit IIBC [K02819; EC 2.7.1.201]
CE143_01905: PTS N-acetylmuramic acid transporter subunits IIBC [K11192; EC 2.7.1.192]
CE143_11540: PTS mannitol transporter subunit IICBA [K02800; EC 2.7.1.197]
CE143_14015: PTS lactose/cellobiose transporter subunit IIA [K02759; EC 2.7.1.196, 2.7.1.205]
CE143_14005: PTS sugar transporter subunit IIB [K02760; EC 2.7.1.196, 2.7.1.205]
CE143_14010: PTS cellobiose transporter subunit IIC [K02761]
CE143_13745: PTS mannose transporter subunit EIIAB [K02794; EC 2.7.1.191]
CE143_13750: PTS mannose/fructose/sorbose transporter subunit IIC [K02795]
CE143_13755: PTS mannose transporter subunit IID [K02796]
CE143_04540: PTS N-acetylgalactosamine transporter subunit IIA [K02744; EC 2.7.1.-]
CE143_04525: PTS N-acetylgalactosamine transporter subunit IIB [K02745; EC 2.7.1.-]
CE143_04530: PTS sugar transporter subunit IIC [K02746]
CE143_04535: PTS N-acetylgalactosamine transporter subunit IID [K02747]
cmtB (CE143_10080): PTS mannitol transporter subunit IIA [K02821; EC 2.7.1.194]
CE143_10085: PTS ascorbate transporter subunit IIB [K02822; EC 2.7.1.194]
CE143_10090: PTS ascorbate transporter subunit IIC [K03475]
CE143_10135: bifunctional PTS fructose transporter subunit IIA/HPr protein [K11183; EC 2.7.1.202]
CE143_10140: PTS fructose transporter subunit IIBC [K02770; EC 2.7.1.202]
CE143_14605: 1-phosphofructokinase [K00882; EC 2.7.1.56]
CE143_03530: phosphoenolpyruvate--protein phosphotransferase PtsP [K08484; EC 2.7.3.9]
CE143_20680: HPr family phosphocarrier protein [K08485]
CE143_20670: PTS IIA-like nitrogen regulatory protein PtsN [K02806; EC 2.7.1.-]
